Adenosylcobalamin biosynthesis in Acidomonas methanolica NBRC 104435

Class: Cofactor biosynthesis. Proteins placed by automatic annotation (unreviewed entries).

Sub-pathway: adenosylcobalamin from cob(II)yrinate a,c-diamide
Step 2 of 7: corrinoid adenosyltransferase (EC 2.5.1.17). Genes: Amme_030_024 (A0A023D359)
  2 cob(II)yrinate a,c diamide + reduced [electron-transfer flavoprotein] + 2 ATP = 2 adenosylcob(III)yrinate a,c-diamide + 2 triphosphate + oxidized [electron-transfer flavoprotein] + 3 H(+) [RHEA:11528]
  2 cob(II)alamin + reduced [electron-transfer flavoprotein] + 2 ATP = 2 adenosylcob(III)alamin + 2 triphosphate + oxidized [electron-transfer flavoprotein] + 3 H(+) [RHEA:28671]
